Organism: Zeimonas arvi. Proteins placed by automatic annotation (unreviewed entries).

Sub-pathway: D-ribose 5-phosphate from D-ribulose 5-phosphate (non-oxidative stage)
Step 1 of 1: ribose-5-phosphate isomerase (EC 5.3.1.6). Genes: rpiA (FHP08_16940, A0A5C8NQZ6)
  aldehydo-D-ribose 5-phosphate = D-ribulose 5-phosphate [RHEA:14657]

Sub-pathway: D-glyceraldehyde 3-phosphate and beta-D-fructose 6-phosphate from D-ribose 5-phosphate and D-xylulose 5-phosphate (non-oxidative stage)
Step 2 of 3: transaldolase (EC 2.2.1.2). Genes: tal (FHP08_09200, A0A5C8NYL7)
  D-sedoheptulose 7-phosphate + D-glyceraldehyde 3-phosphate = D-erythrose 4-phosphate + beta-D-fructose 6-phosphate [RHEA:17053]

Not placed at a step:
Other members. Genes: gnd (FHP08_02980, A0A5C8P4R4)

Pathway: pentose phosphate pathway (carbohydrate degradation) in Zeimonas arvi.
